Pathway: Folate biosynthesis - Musa acuminata (dessert banana)
KEGG pathway mus00790
Organism: Musa acuminata (dessert banana) (Eukaryotes > Plants > Monocots > Banana family)
The steps and any description are KEGG's general ones. This genome's genes are matched to them by orthology.
Class: Metabolism > Metabolism of cofactors and vitamins

## Tetrahydrofolate biosynthesis, GTP => THF (module M00126, complete in this genome)
1) GTP => Formamidopyrimidine nucleoside triphosphate. GTP + H2O <=> Formamidopyrimidine nucleoside triphosphate (R00428, EC 3.5.4.16). Catalysed by GTP cyclohydrolase IA: 103993487, 103971528.
2) Formamidopyrimidine nucleoside triphosphate => 2,5-Diaminopyrimidine nucleoside triphosphate. Formamidopyrimidine nucleoside triphosphate + H2O <=> 2,5-Diaminopyrimidine nucleoside triphosphate + Formate (R05046, EC 3.5.4.16). Catalysed by GTP cyclohydrolase IA: 103993487, 103971528.
3) 2,5-Diaminopyrimidine nucleoside triphosphate <=> 2,5-Diamino-6-(5'-triphosphoryl-3',4'-trihydroxy-2'-oxopentyl)-amino-4-oxopyrimidine (R05048, EC 3.5.4.16). Catalysed by GTP cyclohydrolase IA: 103993487, 103971528.
4) 2,5-Diamino-6-(5'-triphosphoryl-3',4'-trihydroxy-2'-oxopentyl)-amino-4-oxopyrimidine => 7,8-Dihydroneopterin 3'-triphosphate. 7,8-Dihydroneopterin 3'-triphosphate + H2O <=> 2,5-Diamino-6-(5'-triphosphoryl-3',4'-trihydroxy-2'-oxopentyl)-amino-4-oxopyrimidine (R04639, EC 3.5.4.16). Catalysed by GTP cyclohydrolase IA: 103993487, 103971528.
5) 7,8-Dihydroneopterin 3'-triphosphate => Dihydroneopterin phosphate. Reaction R04638. No gene is listed for this step.
6) Dihydroneopterin phosphate => 7,8-Dihydroneopterin. Reaction R04621. No gene is listed for this step.
  Alternative to steps 5-6: 7,8-Dihydroneopterin 3'-triphosphate => 7,8-Dihydroneopterin. 7,8-Dihydroneopterin 3'-triphosphate + 3 H2O <=> 7,8-Dihydroneopterin + 3 Orthophosphate (R04620, EC 3.1.3.1). Catalysed by alkaline phosphatase D: 103992399.
7) 7,8-Dihydroneopterin => 6-(Hydroxymethyl)-7,8-dihydropterin. 7,8-Dihydroneopterin <=> Glycolaldehyde + 6-(Hydroxymethyl)-7,8-dihydropterin (R03504, EC 4.1.2.25). Catalysed by 7,8-dihydroneopterin aldolase/epimerase/oxygenase: 103999301, 103999485, 103999486.
8) 6-(Hydroxymethyl)-7,8-dihydropterin => 6-Hydroxymethyl-7,8-dihydropterin diphosphate. ATP + 6-(Hydroxymethyl)-7,8-dihydropterin <=> AMP + 6-Hydroxymethyl-7,8-dihydropterin diphosphate (R03503, EC 2.7.6.3). Catalysed by 2-amino-4-hydroxy-6-hydroxymethyldihydropteridine diphosphokinase / dihydropteroate synthase: 103997371.
9) From the product of step 7: 6-(Hydroxymethyl)-7,8-dihydropterin => Dihydropteroate. 6-(Hydroxymethyl)-7,8-dihydropterin + 4-Aminobenzoate <=> Dihydropteroate + H2O (R03066, EC 2.5.1.15). Catalysed by 2-amino-4-hydroxy-6-hydroxymethyldihydropteridine diphosphokinase / dihydropteroate synthase: 103997371.
10) From the product of step 8: 6-Hydroxymethyl-7,8-dihydropterin diphosphate => Dihydropteroate. 6-Hydroxymethyl-7,8-dihydropterin diphosphate + 4-Aminobenzoate <=> Diphosphate + Dihydropteroate (R03067, EC 2.5.1.15). Catalysed by 2-amino-4-hydroxy-6-hydroxymethyldihydropteridine diphosphokinase / dihydropteroate synthase: 103997371.
11) Dihydropteroate => Dihydrofolate. ATP + Dihydropteroate + L-Glutamate <=> ADP + Orthophosphate + Dihydrofolate (R02237, EC 6.3.2.12, 6.3.2.17). Catalysed by folylpolyglutamate synthase: 103990178, 103996865, 103988553; dihydrofolate synthase: 104000831.
12) Dihydrofolate <=> Tetrahydrofolate. Tetrahydrofolate + NAD+ <=> Dihydrofolate + NADH + H+ (R00936, EC 1.5.1.3). Catalysed by dihydrofolate reductase / thymidylate synthase: 103975558. Alternatively: Tetrahydrofolate + NADP+ <=> Dihydrofolate + NADPH + H+ (R00939, EC 1.5.1.3). Catalysed by dihydrofolate reductase / thymidylate synthase: 103975558.

## Molybdenum cofactor biosynthesis, GTP => molybdenum cofactor (module M00880, complete in this genome)
1) GTP => (8S)-3',8-Cyclo-7,8-dihydroguanosine 5'-triphosphate. GTP + S-Adenosyl-L-methionine + Reduced acceptor <=> (8S)-3',8-Cyclo-7,8-dihydroguanosine 5'-triphosphate + 5'-Deoxyadenosine + L-Methionine + Acceptor (R09394, EC 4.1.99.22). Catalysed by GTP 3',8-cyclase: 103993367.
2) (8S)-3',8-Cyclo-7,8-dihydroguanosine 5'-triphosphate => Precursor Z. (8S)-3',8-Cyclo-7,8-dihydroguanosine 5'-triphosphate + H2O <=> Precursor Z + Diphosphate (R11372, EC 4.6.1.17). Catalysed by cyclic pyranopterin monophosphate synthase: 103977035.
3) Precursor Z => Molybdopterin. Precursor Z + 2 Thiocarboxy-[sulfur-carrier protein] <=> Molybdopterin + 2 Sulfur-carrier protein (R09395, EC 2.8.1.12). Catalysed by molybdopterin synthase catalytic subunit: 103996345.
4) Molybdopterin => Adenylated molybdopterin. ATP + Molybdopterin <=> Diphosphate + Adenylated molybdopterin (R09726, EC 2.7.7.75). Catalysed by gephyrin: 103971517.
5) Adenylated molybdopterin => Molybdoenzyme molybdenum cofactor. Adenylated molybdopterin + Molybdate <=> Molybdoenzyme molybdenum cofactor + AMP + H2O (R09735, EC 2.10.1.1). Catalysed by gephyrin: 103971517.

## Further reactions
  GTP => 2,5-Diamino-6-(5-phospho-D-ribosylamino)pyrimidin-4(3H)-one. GTP + 4 H2O <=> Formate + 2,5-Diamino-6-(5-phospho-D-ribosylamino)pyrimidin-4(3H)-one + 2 Orthophosphate (R00425, EC 3.5.4.25). Catalysed by 3,4-dihydroxy 2-butanone 4-phosphate synthase / GTP cyclohydrolase II: 103969905, 103969149, 103991521, 103989492, 103974570.
  7,8-Dihydroneopterin => 7,8-Dihydroxanthopterin. 7,8-Dihydroneopterin + Oxygen <=> 7,8-Dihydroxanthopterin + Formate + Glycolaldehyde (R11037, EC 1.13.11.81). Catalysed by 7,8-dihydroneopterin aldolase/epimerase/oxygenase: 103999301, 103999485, 103999486.
  7,8-Dihydroneopterin <=> 7,8-Dihydromonapterin (R11073, EC 5.1.99.8). Catalysed by 7,8-dihydroneopterin aldolase/epimerase/oxygenase: 103999301, 103999485, 103999486.
  Dihydrofolate <=> Folate. Dihydrofolate + NAD+ <=> Folate + NADH + H+ (R02235, EC 1.5.1.3). Catalysed by dihydrofolate reductase / thymidylate synthase: 103975558.
  Folate => Tetrahydrofolate. Tetrahydrofolate + 2 NAD+ <=> Folate + 2 NADH + 2 H+ (R00937, EC 1.5.1.3). Catalysed by dihydrofolate reductase / thymidylate synthase: 103975558.
  Tetrahydrofolate <=> THF-L-glutamate. ATP + Tetrahydrofolate + L-Glutamate <=> ADP + Orthophosphate + THF-L-glutamate (R00942, EC 6.3.2.17). Catalysed by folylpolyglutamate synthase: 103990178, 103996865, 103988553.
  Folate => Tetrahydrofolate. Tetrahydrofolate + 2 NADP+ <=> Folate + 2 NADPH + 2 H+ (R00940, EC 1.5.1.3). Catalysed by dihydrofolate reductase / thymidylate synthase: 103975558.
  Dihydrofolate <=> Folate. Dihydrofolate + NADP+ <=> Folate + NADPH + H+ (R02236, EC 1.5.1.3). Catalysed by dihydrofolate reductase / thymidylate synthase: 103975558.
  6-Pyruvoyltetrahydropterin => 6-Lactoyl-5,6,7,8-tetrahydropterin. 6-Lactoyl-5,6,7,8-tetrahydropterin + NADP+ <=> 6-Pyruvoyltetrahydropterin + NADPH + H+ (R04285, EC 1.1.1.184). Catalysed by carbonyl reductase 1: 103995983, 103981762.
  4a-Hydroxytetrahydrobiopterin => Dihydrobiopterin. 4a-Hydroxytetrahydrobiopterin <=> Dihydrobiopterin + H2O (R04734, EC 4.2.1.96). Catalysed by 4a-hydroxytetrahydrobiopterin dehydratase: 103979757.
  Sepiapterin => 7,8-Dihydrobiopterin. 7,8-Dihydrobiopterin + NADP+ <=> Sepiapterin + NADPH + H+ (R02975, EC 1.1.1.184). Catalysed by carbonyl reductase 1: 103995983, 103981762.
  Molybdoenzyme molybdenum cofactor => Thio-molybdenum cofactor. Molybdoenzyme molybdenum cofactor + L-Cysteine + Reduced acceptor + H+ <=> Thio-molybdenum cofactor + L-Alanine + H2O + Acceptor (R11583, EC 2.8.1.9). Catalysed by molybdenum cofactor sulfurtransferase: 103993636.
  Chorismate => 4-Amino-4-deoxychorismate. Chorismate + L-Glutamine <=> 4-Amino-4-deoxychorismate + L-Glutamate (R01716, EC 2.6.1.85). Catalysed by para-aminobenzoate synthetase: 103976847.
  4-Amino-4-deoxychorismate => 4-Aminobenzoate. 4-Amino-4-deoxychorismate <=> 4-Aminobenzoate + Pyruvate (R05553, EC 4.1.3.38). Catalysed by 4-amino-4-deoxychorismate lyase: 103991361, 103999595.
  THF-polyglutamate <=> THF-polyglutamate. ATP + THF-polyglutamate(n) + L-Glutamate <=> ADP + Orthophosphate + THF-polyglutamate(n+1) (R04241, EC 6.3.2.17). Catalysed by folylpolyglutamate synthase: 103990178, 103996865, 103988553.
  THF-polyglutamate => Tetrahydrofolate. THF-polyglutamate + (n-1) H2O <=> Tetrahydrofolate + (n-1) L-Glutamate (R04242, EC 3.4.19.9). Catalysed by gamma-glutamyl hydrolase: 103989604.

## Compounds on the reference map, across all species
GTP; Tetrahydrofolate; 5-Phospho-alpha-D-ribose 1-diphosphate; 4-Hydroxybenzoate; Chorismate; Glycolaldehyde; Dihydrobiopterin; Tetrahydrobiopterin; Dihydrofolate; Folate; 4-Aminobenzoate; Sepiapterin; Dihydropteroate; 5,6,7,8-Tetrahydromethanopterin; 6-(Hydroxymethyl)-7,8-dihydropterin; 2,5-Diamino-6-(5-phospho-D-ribosylamino)pyrimidin-4(3H)-one; Pyrimidodiazepine; 7,8-Dihydrobiopterin; THF-polyglutamate; 6-Pyruvoyltetrahydropterin; 6-Lactoyl-5,6,7,8-tetrahydropterin; 6-Hydroxymethyl-7,8-dihydropterin diphosphate; 7,8-Dihydroneopterin; 7,8-Dihydroneopterin 3'-triphosphate; Formamidopyrimidine nucleoside triphosphate; 2,5-Diaminopyrimidine nucleoside triphosphate; Molybdopterin; Dihydroneopterin phosphate; Neopterin; 7,8-Dihydromethanopterin; 2,5-Diamino-6-(5'-triphosphoryl-3',4'-trihydroxy-2'-oxopentyl)-amino-4-oxopyrimidine; Biopterin; THF-L-glutamate; 4-Amino-4-deoxychorismate; 4a-Hydroxytetrahydrobiopterin; 7-Cyano-7-carbaguanine; 7-Aminomethyl-7-carbaguanine; Molybdoenzyme molybdenum cofactor; Precursor Z; Tetrahydrosarcinapterin; Adenylated molybdopterin; Guanylyl molybdenum cofactor; 6-Carboxy-5,6,7,8-tetrahydropterin; 7-Carboxy-7-carbaguanine; L-threo-Tetrahydrobiopterin; 4-(beta-D-Ribofuranosyl)aniline 5'-phosphate; N-[(7,8-Dihydropterin-6-yl)methyl]-4-(beta-D-ribofuranosyl)aniline 5'-phosphate; 7,8-Dihydroneopterin 2'-phosphate; 7,8-Dihydroneopterin 2',3'-cyclic phosphate; 5,6,7,8-Tetrahydromonapterin; 7,8-Dihydromonapterin; 7,8-Dihydroxanthopterin; 7,8-Dihydromonapterin 3'-triphosphate; 4-(beta-D-Ribofuranosyl)phenol 5'-phosphate; (8S)-3',8-Cyclo-7,8-dihydroguanosine 5'-triphosphate; Cytidylyl molybdenum cofactor; Thio-molybdenum cofactor; 6-(1'-Hydroxy-2'-oxopropyl)-tetrahydropterin

## Modules complete in this genome
  Tetrahydrofolate biosynthesis, GTP => THF (M00126)
  Molybdenum cofactor biosynthesis, GTP => molybdenum cofactor (M00880)

## Related pathways
  Purine metabolism; Phenylalanine, tyrosine and tryptophan biosynthesis; One carbon pool by folate
